L-histidine biosynthesis in Puccinia graminis f. sp. tritici CRL 75-36-700-3

Class: Amino-acid biosynthesis. Proteins placed by automatic annotation (unreviewed entries).

Sub-pathway: L-histidine from 5-phospho-alpha-D-ribose 1-diphosphate
Step 1 of 9: ATP phosphoribosyltransferase (EC 2.4.2.17). Genes: PGTG_03052 (E3JYH1)
  1-(5-phospho-beta-D-ribosyl)-ATP + diphosphate = 5-phospho-alpha-D-ribose 1-diphosphate + ATP [RHEA:18473]
Step 3 of 9: phosphoribosyl-AMP cyclohydrolase (EC 3.5.4.19); phosphoribosyl-ATP diphosphatase (EC 3.6.1.31); histidinol dehydrogenase (EC 1.1.1.23). Genes: PGTG_13786 (E3KUN2)
  1-(5-phospho-beta-D-ribosyl)-5'-AMP + H2O = 1-(5-phospho-beta-D-ribosyl)-5-[(5-phospho-beta-D-ribosylamino)methylideneamino]imidazole-4-carboxamide [RHEA:20049]
  1-(5-phospho-beta-D-ribosyl)-ATP + H2O = 1-(5-phospho-beta-D-ribosyl)-5'-AMP + diphosphate + H(+) [RHEA:22828]
  L-histidinol + 2 NAD(+) + H2O = L-histidine + 2 NADH + 3 H(+) [RHEA:20641]
Step 4 of 9: 1-(5-phosphoribosyl)-5-[(5-phosphoribosylamino)methylideneamino]imidazole-4-carboxamide isomerase (EC 5.3.1.16). Genes: PGTG_13925 (E3KTC9)
  1-(5-phospho-beta-D-ribosyl)-5-[(5-phospho-beta-D-ribosylamino)methylideneamino]imidazole-4-carboxamide = 5-[(5-phospho-1-deoxy-D-ribulos-1-ylimino)methylamino]-1-(5-phospho-beta-D-ribosyl)imidazole-4-carboxamide [RHEA:15469]
Step 5 of 9: imidazole glycerol-phosphate synthase (EC 4.3.2.10); glutaminase (EC 3.5.1.2). Genes: PGTG_12934 (E3KQH7), PGTG_12960 (E3KQK3)
  5-[(5-phospho-1-deoxy-D-ribulos-1-ylimino)methylamino]-1-(5-phospho-beta-D-ribosyl)imidazole-4-carboxamide + L-glutamine = D-erythro-1-(imidazol-4-yl)glycerol 3-phosphate + 5-amino-1-(5-phospho-beta-D-ribosyl)imidazole-4-carboxamide + L-glutamate + H(+) [RHEA:24793]
  L-glutamine + H2O = L-glutamate + NH4(+) [RHEA:15889]
Step 6 of 9: imidazoleglycerol-phosphate dehydratase (EC 4.2.1.19). Genes: PGTG_08188 (E3KCJ1)
  D-erythro-1-(imidazol-4-yl)glycerol 3-phosphate = 3-(imidazol-4-yl)-2-oxopropyl phosphate + H2O [RHEA:11040]
Step 8 of 9: histidinol-phosphatase (EC 3.1.3.15). Genes: PGTG_17190 (E3L2Z3)
  L-histidinol phosphate + H2O = L-histidinol + phosphate [RHEA:14465]
